L-serine biosynthesis in Burkholderia thailandensis E264

Class: Amino-acid biosynthesis. Proteins placed by automatic annotation (unreviewed entries).

Sub-pathway: L-serine from 3-phospho-D-glycerate
Step 2 of 3: phosphoserine transaminase (EC 2.6.1.52). Genes: serC (BTH_I1966, Q2SX54), serC (BTH_I1634, Q2SY28)
  O-phospho-L-serine + 2-oxoglutarate = 3-phosphooxypyruvate + L-glutamate [RHEA:14329]
  4-(phosphooxy)-L-threonine + 2-oxoglutarate = (R)-3-hydroxy-2-oxo-4-phosphooxybutanoate + L-glutamate [RHEA:16573]
Step 3 of 3: phosphoserine phosphatase (EC 3.1.3.3). Genes: BTH_I2264 (Q2SWB4)
  O-phospho-L-serine + H2O = L-serine + phosphate [RHEA:21208]
  O-phospho-D-serine + H2O = D-serine + phosphate [RHEA:24873]
